# Nucleotide metabolism > purines > ribonucleotide (RN) anabolism > adenylosuccinate synthetase (PUR11)

Organism: Spirodela polyrhiza
Source: MapMan bin assignment (MapMan store resource 545)

Genes assigned to this bin (1):
- spipo9g0012700

Identifier: 6.1.1.10
Parent bin: Nucleotide metabolism > purines > ribonucleotide (RN) anabolism
